Organism: Coprinopsis marcescibilis. Proteins placed by automatic annotation (unreviewed entries).

Sub-pathway: S-adenosyl-L-methionine from L-methionine
Step 1 of 1: methionine adenosyltransferase (EC 2.5.1.6). Genes: FA15DRAFT_631200 (A0A5C3LBM3)
  L-methionine + ATP + H2O = S-adenosyl-L-methionine + phosphate + diphosphate [RHEA:21080]

Not placed at a step:
Other members. Genes: FA15DRAFT_672854 (A0A5C3KMP4)

Pathway: S-adenosyl-L-methionine biosynthesis (amino-acid biosynthesis) in Coprinopsis marcescibilis.
